Triacylglycerol biosynthesis in Wenzhouxiangella limi

Class: Glycerolipid metabolism. Proteins placed by automatic annotation (unreviewed entries).

Member: diacylglycerol O-acyltransferase (EC 2.3.1.20). Genes: G3I74_02020 (A0A845UVA0), G3I74_12855 (A0A845VHE6)
  an acyl-CoA + a 1,2-diacyl-sn-glycerol = a triacyl-sn-glycerol + CoA [RHEA:10868]
